Organism: Lentzea albidocapillata. Proteins placed by automatic annotation (unreviewed entries).

Sub-pathway: protein N(6)-(lipoyl)lysine from octanoyl-[acyl-carrier-protein]
Step 1 of 2: lipoyl(octanoyl) transferase (EC 2.3.1.181). Genes: lipB (SAMN05660733_04771, A0A1W2EZB6)
  octanoyl-[ACP] + L-lysyl-[protein] = N(6)-octanoyl-L-lysyl-[protein] + holo-[ACP] + H(+) [RHEA:17665]
Step 2 of 2: lipoyl synthase (EC 2.8.1.8). Genes: lipA (SAMN05660733_04824, A0A1W2F0A2)
  [[Fe-S] cluster scaffold protein carrying a second [4Fe-4S](2+) cluster] + N(6)-octanoyl-L-lysyl-[protein] + 2 oxidized [2Fe-2S]-[ferredoxin] + 2 S-adenosyl-L-methionine + 4 H(+) = [[Fe-S] cluster scaffold protein] + N(6)-[(R)-dihydrolipoyl]-L-lysyl-[protein] + 4 Fe(3+) + 2 hydrogen sulfide + 2 5'-deoxyadenosine + 2 L-methionine + 2 reduced [2Fe-2S]-[ferredoxin] [RHEA:16585]

Pathway: protein lipoylation via endogenous pathway (protein modification) in Lentzea albidocapillata.
